Organism: Chara braunii
Source: MapMan bin assignment (PLAZA 5.0)

Genes assigned to this bin (1):
- CBR_g7986

MapMan bin: Cell wall organisation > hemicellulose > xylan > modification and degradation > endo-beta-1,4-xylanase
Identifier: 21.2.2.2.4
Parent bin: Cell wall organisation > hemicellulose > xylan > modification and degradation
